Trehalose biosynthesis in Streptomyces roseus

Class: Glycan biosynthesis. Proteins placed by automatic annotation (unreviewed entries).

Member: trehalose-phosphatase (EC 3.1.3.12). Genes: ACS04_07650 (A0A0J7AMN2)
  alpha,alpha-trehalose 6-phosphate + H2O = alpha,alpha-trehalose + phosphate [RHEA:23420]
Other members. Genes: ACS04_32570 (A0A0J6XFF1)
